Pathway: DNA replication - Nitratireductor mangrovi
KEGG pathway niy03030
Organism: Nitratireductor mangrovi (Prokaryotes > Bacteria > Alphaproteobacteria > Nitratireductor)
Genes are placed on KEGG's reference pathway by orthology. The organism may not use every step.
Class: Genetic Information Processing > Replication and repair

A complex network of interacting proteins and enzymes is required for DNA replication. Generally, DNA replication follows a multistep enzymatic pathway. At the DNA replication fork, a DNA helicase (DnaB or MCM complex) precedes the DNA synthetic machinery and unwinds the duplex parental DNA in cooperation with the SSB or RPA. On the leading strand, replication occurs continuously in a 5 to 3 direction, whereas on the lagging strand, DNA replication occurs discontinuously by synthesis and joining of short Okazaki fragments. In prokaryotes, the leading strand replication apparatus consists of a DNA polymerase (pol III core), a sliding clamp (beta), and a clamp loader (gamma delta complex). The DNA primase (DnaG) is needed to form RNA primers. Normally, during replication of the lagging-strand DNA template, an RNA primer is removed either by an RNase H or by the 5 to 3 exonuclease activity of DNA pol I, and the DNA ligase joins the Okazaki fragments. In eukaryotes, three DNA polymerases (alpha, delta, and epsilon) have been identified. DNA primase forms a permanent complex with DNA polymerase alpha. PCNA and RFC function as a clamp and a clamp loader. FEN 1 and RNase H1 remove the RNA from the Okazaki fragments and DNA ligase I joins the DNA.

## Genes
- dnaQ (FQ775_16510): DNA polymerase III subunit epsilon [K02342; EC 2.7.7.7]
- dnaE (FQ775_20625): DNA polymerase III subunit alpha [K02337; EC 2.7.7.7]
- FQ775_12975: DNA polymerase III subunit gamma/tau [K02343; EC 2.7.7.7]
- FQ775_03545: DNA polymerase III subunit delta' [K02341; EC 2.7.7.7]
- FQ775_16445: DNA polymerase III subunit delta [K02340; EC 2.7.7.7]
- FQ775_11770: DNA polymerase III subunit chi [K02339; EC 2.7.7.7]
- FQ775_13185: DNA polymerase III subunit beta [K02338; EC 2.7.7.7]
- FQ775_11875: replicative DNA helicase [K02314; EC 5.6.2.3]
- FQ775_09545: DNA primase [K02316; EC 2.7.7.101]
- FQ775_20400: single-stranded DNA-binding protein [K03111]
- rnhA (FQ775_09035): ribonuclease HI [K03469; EC 3.1.26.4]
- FQ775_08720: ribonuclease HII [K03470; EC 3.1.26.4]
- polA (FQ775_16655): DNA polymerase I [K02335; EC 2.7.7.7]
- ligA (FQ775_02320): NAD-dependent DNA ligase LigA [K01972; EC 6.5.1.2]
